One subsystem of EMBL GEMs Pantoea rwandensis ND04, a genome-scale metabolic model of Pantoea rwandensis ND04: 8 reactions and 10 genes.
The model file names no subsystems; reactions are grouped by the subsystem or pathway that their identifiers have in BiGG, VMH, KEGG or MetaCyc, so a group may be only a fragment of its pathway.

reaction | equation | compartment | EC | gene rule | PMID
Isocitrate lyase | Isocitrate -> Glyoxylate + Succinate | cytosol | 4.1.3.1 | WP_038643727.1 | -
Malate synthase | Acetyl-CoA + Glyoxylate + H2O -> Coenzyme A + H+ + L-Malate | cytosol | 2.3.3.9 | WP_038643728.1 | -
Malic enzyme (NAD) | L-Malate + Nicotinamide adenine dinucleotide -> CO2 + Nicotinamide adenine dinucleotide - reduced + Pyruvate | cytosol | 1.1.1.39 | WP_038645869.1 | -
Malic enzyme (NADP) | L-Malate + Nicotinamide adenine dinucleotide phosphate -> CO2 + Nicotinamide adenine dinucleotide phosphate - reduced + Pyruvate | cytosol | 1.1.1.40 | WP_038645544.1 | -
Inorganic diphosphatase | H2O + Diphosphate -> H+ + 2 Phosphate | cytosol | 3.6.1.1 | WP_034829250.1 or WP_038645149.1 or WP_038645449.1 or WP_038649911.1 | -
Inorganic triphosphatase | H2O + Inorganic triphosphate -> H+ + Phosphate + Diphosphate | cytosol | 3.6.1.25 | WP_038645449.1 or WP_038649911.1 | -
Phosphoenolpyruvate carboxylase | CO2 + H2O + Phosphoenolpyruvate -> H+ + Oxaloacetate + Phosphate | cytosol | 4.1.1.31 | WP_038644104.1 | -
Phosphoenolpyruvate carboxykinase | ATP + Oxaloacetate -> ADP + CO2 + Phosphoenolpyruvate | cytosol | 4.1.1.49 | WP_038644269.1 | -

Genes: WP_038643727.1, WP_038643728.1, WP_038645869.1, WP_038645544.1, WP_034829250.1, WP_038645149.1, WP_038645449.1, WP_038649911.1, WP_038644104.1, WP_038644269.1

Subsystem: Anaplerotic Reactions